EIF5A hypusination in Arabidopsis thaliana

Class: Protein modification. Proteins placed by automatic annotation (unreviewed entries).

Member: deoxyhypusine monooxygenase (EC 1.14.99.29). Genes: At3g58180 (B9DGP9)
  [eIF5A protein]-deoxyhypusine + AH2 + O2 = [eIF5A protein]-hypusine + A + H2O [RHEA:14101]
